LPS lipid A biosynthesis in Vibrio sagamiensis NBRC 104589

Class: Bacterial outer membrane biogenesis. Proteins placed by automatic annotation (unreviewed entries).

Member: glucosamine-1-phosphate N-acetyltransferase (EC 2.3.1.157); UDP-N-acetylglucosamine diphosphorylase (EC 2.7.7.23). Genes: glmU (VSA01S_23950, A0A511QG52)
  alpha-D-glucosamine 1-phosphate + acetyl-CoA = N-acetyl-alpha-D-glucosamine 1-phosphate + CoA + H(+) [RHEA:13725]
  N-acetyl-alpha-D-glucosamine 1-phosphate + UTP + H(+) = UDP-N-acetyl-alpha-D-glucosamine + diphosphate [RHEA:13509]
Member: UDP-3-O-(3-hydroxymyristoyl)glucosamine N-acyltransferase (EC 2.3.1.191). Genes: lpxD (VSA01S_01910, A0A511Q9W0)
  a UDP-3-O-[(3R)-3-hydroxyacyl]-alpha-D-glucosamine + a (3R)-hydroxyacyl-[ACP] = a UDP-2-N,3-O-bis[(3R)-3-hydroxyacyl]-alpha-D-glucosamine + holo-[ACP] + H(+) [RHEA:53836]
Member: lipid-A-disaccharide synthase (EC 2.4.1.182). Genes: lpxB (VSA01S_01940, A0A511QCE0)
  a lipid X + a UDP-2-N,3-O-bis[(3R)-3-hydroxyacyl]-alpha-D-glucosamine = a lipid A disaccharide + UDP + H(+) [RHEA:67828]
